Organism: Paraburkholderia pallida. Proteins placed by automatic annotation (unreviewed entries).

Sub-pathway: thiamine phosphate from 4-amino-2-methyl-5-diphosphomethylpyrimidine and 4-methyl-5-(2-phosphoethyl)-thiazole
Step 1 of 1: thiamine phosphate synthase (EC 2.5.1.3). Genes: thiE (E1956_04630, A0A4P7CPR0)
  2-[(2R,5Z)-2-carboxy-4-methylthiazol-5(2H)-ylidene]ethyl phosphate + 4-amino-2-methyl-5-(diphosphooxymethyl)pyrimidine + 2 H(+) = thiamine phosphate + CO2 + diphosphate [RHEA:47844]
  2-(2-carboxy-4-methylthiazol-5-yl)ethyl phosphate + 4-amino-2-methyl-5-(diphosphooxymethyl)pyrimidine + 2 H(+) = thiamine phosphate + CO2 + diphosphate [RHEA:47848]
  4-methyl-5-(2-phosphooxyethyl)-thiazole + 4-amino-2-methyl-5-(diphosphooxymethyl)pyrimidine + H(+) = thiamine phosphate + diphosphate [RHEA:22328]

Sub-pathway: thiamine diphosphate from thiamine phosphate
Step 1 of 1: thiamine-phosphate kinase (EC 2.7.4.16). Genes: thiL (E1956_00880, A0A4P7CNZ1)
  thiamine phosphate + ATP = thiamine diphosphate + ADP [RHEA:15913]

Not placed at a step:
Member: phosphomethylpyrimidine synthase (EC 4.1.99.17). Genes: thiC (E1956_12545, A0A4V1AZ38)
  5-amino-1-(5-phospho-beta-D-ribosyl)imidazole + S-adenosyl-L-methionine = 4-amino-2-methyl-5-(phosphooxymethyl)pyrimidine + CO + 5'-deoxyadenosine + formate + L-methionine + 3 H(+) [RHEA:24840]
Member: thiazole synthase (EC 2.8.1.10). Genes: thiG (E1956_04625, A0A4P7CLA4)
  [ThiS sulfur-carrier protein]-C-terminal-Gly-aminoethanethioate + 2-iminoacetate + 1-deoxy-D-xylulose 5-phosphate = [ThiS sulfur-carrier protein]-C-terminal Gly-Gly + 2-[(2R,5Z)-2-carboxy-4-methylthiazol-5(2H)-ylidene]ethyl phosphate + 2 H2O + H(+) [RHEA:26297]
Other members. Genes: thiD (E1956_11540, A0A4P7CPJ1), E1956_15175 (A0A4P7CR70)

Pathway: thiamine diphosphate biosynthesis (cofactor biosynthesis) in Paraburkholderia pallida.
